Organism: Salinisphaera orenii subsp. orenii MK-B5. Proteins placed by automatic annotation (unreviewed entries).

Member: glycine hydroxymethyltransferase (EC 2.1.2.1). Genes: glyA (SAOR_03985, A0A423PUL4)
  (6R)-5,10-methylene-5,6,7,8-tetrahydrofolate + glycine + H2O = (6S)-5,6,7,8-tetrahydrofolate + L-serine [RHEA:15481]
Member: methylenetetrahydrofolate reductase (NADH) (EC 1.5.1.54); methylenetetrahydrofolate reductase [NAD(P)H] (EC 1.5.1.20). Genes: SAOR_08165 (A0A423PQF1), SAOR_05195 (A0A423PTN7)
  (6S)-5-methyl-5,6,7,8-tetrahydrofolate + NAD(+) = (6R)-5,10-methylene-5,6,7,8-tetrahydrofolate + NADH + H(+) [RHEA:19821]
Member: formate--tetrahydrofolate ligase (EC 6.3.4.3). Genes: fhs (SAOR_11965, A0A423PJK2)
  (6S)-5,6,7,8-tetrahydrofolate + formate + ATP = (6R)-10-formyltetrahydrofolate + ADP + phosphate [RHEA:20221]
Member: methenyltetrahydrofolate cyclohydrolase (EC 3.5.4.9); methylenetetrahydrofolate dehydrogenase (NADP(+)) (EC 1.5.1.5). Genes: folD (SAOR_11960, A0A423PJC6)
  (6R)-5,10-methenyltetrahydrofolate + H2O = (6R)-10-formyltetrahydrofolate + H(+) [RHEA:23700]
  (6R)-5,10-methylene-5,6,7,8-tetrahydrofolate + NADP(+) = (6R)-5,10-methenyltetrahydrofolate + NADPH [RHEA:22812]

Pathway: tetrahydrofolate interconversion (one-carbon metabolism) in Salinisphaera orenii subsp. orenii MK-B5.
